# Predicted complex CXADR-GLIPR2-LIPT1-MIX23 and others
Organism: Homo sapiens
Complex Portal accession: CPX-24025

Components:
- RP2 (Protein XRP2, UniProt O75695)
- PALM (Paralemmin-1, UniProt O75781)
- YES1 (Tyrosine-protein kinase Yes, UniProt P07947)
- RAP2B (Ras-related protein Rap-2b, UniProt P61225)
- CXADR (Coxsackievirus and adenovirus receptor, UniProt P78310)
- MIX23 (Protein MIX23, UniProt Q4VC31)
- SMPDL3B (Acid sphingomyelinase-like phosphodiesterase 3b, UniProt Q92485)
- GLIPR2 (Golgi-associated plant pathogenesis-related protein 1, UniProt Q9H4G4)
- LIPT1 (Lipoyl amidotransferase LIPT1, mitochondrial, UniProt Q9Y234)

hu.MAP: huMAP3_14897.1
Evidence: machine learning method evidence used in automatic assertion (ECO:0008004)